Organism: Desulfosalsimonas propionicica. Proteins placed by automatic annotation (unreviewed entries).

Sub-pathway: L-threonine from L-aspartate
Step 1 of 5: aspartate kinase (EC 2.7.2.4). Genes: HNR65_000352 (A0A7W0C6R2)
  L-aspartate + ATP = 4-phospho-L-aspartate + ADP [RHEA:23776]
Step 2 of 5: aspartate-semialdehyde dehydrogenase (EC 1.2.1.11). Genes: asd (HNR65_000999, A0A7W0C7N5)
  L-aspartate 4-semialdehyde + phosphate + NADP(+) = 4-phospho-L-aspartate + NADPH + H(+) [RHEA:24284]
Step 3 of 5: homoserine dehydrogenase (EC 1.1.1.3). Genes: HNR65_003431 (A0A7W0CCG7)
  L-homoserine + NADP(+) = L-aspartate 4-semialdehyde + NADPH + H(+) [RHEA:15761]
Step 5 of 5: threonine synthase (EC 4.2.3.1). Genes: HNR65_002626 (A0A7W0CAP6)
  O-phospho-L-homoserine + H2O = L-threonine + phosphate [RHEA:10840]

Pathway: L-threonine biosynthesis (amino-acid biosynthesis) in Desulfosalsimonas propionicica.
